Organism: Populus trichocarpa
Source: MapMan bin assignment (PLAZA 5.0)

Genes assigned to this bin (2):
- LOC7489161 (protein RRC1)
- LOC7465430 (protein RRC1)

MapMan bin: RNA processing > pre-mRNA splicing > U2-type-intron-specific major spliceosome > U2 small nuclear ribonucleoprotein particle (snRNP) > snRNP-associated protein (SR140)
Identifier: 16.2.1.2.10
Parent bin: RNA processing > pre-mRNA splicing > U2-type-intron-specific major spliceosome > U2 small nuclear ribonucleoprotein particle (snRNP)
